Pyruvate oxidation in Acholeplasma laidlawii PG-8A

Genome GCF_000018785.1 (Mycoplasmota); 4 of 10 orthologous groups present.

- AcoB, Pyruvate/2-oxoglutarate/acetoin dehydrogenase complex, dehydrogenase (E1) component, beta subunit (COG0022; EC 1.2.4.1): ACL_RS06490 (WP_012243237.1, 327 aa)
- AceF, Pyruvate/2-oxoglutarate dehydrogenase complex, dihydrolipoamide acyltransferase (E2) component (COG0508; EC 2.3.1.12): ACL_RS06485 (WP_012243236.1, 544 aa)
- AcoA, TPP-dependent pyruvate or acetoin dehydrogenase subunit alpha (COG1071; EC 1.2.4.1): ACL_RS06495 (WP_012243238.1, 361 aa)
- PflD, Pyruvate-formate lyase (COG1882; EC 2.3.1.54): ACL_RS00145 (WP_012242002.1, 756 aa)
Not found in this genome: PorA (COG0674), PorB (COG1013), PorG (COG1014), PorD (COG1144), AceE (COG2609), PDC1 (COG3961)
